FAD biosynthesis in Pleomorphomonas carboxyditropha

Class: Cofactor biosynthesis. Proteins placed by automatic annotation (unreviewed entries).

Sub-pathway: FAD from FMN
Step 1 of 1: FAD synthase (EC 2.7.7.2); riboflavin kinase (EC 2.7.1.26). Genes: ribF (CJ014_09780, A0A2G9WY14)
  FMN + ATP + H(+) = FAD + diphosphate [RHEA:17237]
  riboflavin + ATP = FMN + ADP + H(+) [RHEA:14357]
